Organism: Pseudomonas thivervalensis. Proteins placed by automatic annotation (unreviewed entries).

Sub-pathway: UMP from uracil
Step 1 of 1: uracil phosphoribosyltransferase (EC 2.4.2.9). Genes: upp (CEQ51_23785, A0A176NQR4)
  UMP + diphosphate = 5-phospho-alpha-D-ribose 1-diphosphate + uracil [RHEA:13017]

Pathway: UMP biosynthesis via salvage pathway (pyrimidine metabolism) in Pseudomonas thivervalensis.
